# Biosynthesis of various plant secondary metabolites - Aggregatibacter sp. oral taxon 513
KEGG pathway agj00999
Organism: Aggregatibacter sp. oral taxon 513 (Prokaryotes > Bacteria > other Gammaproteobacteria > Aggregatibacter)
Derived from the reference map by orthology, which does not show that the pathway is active here.
Class: Metabolism > Biosynthesis of other secondary metabolites

Reactions
- L-Methionine => S-Adenosyl-L-methionine. Orthophosphate + Diphosphate + S-Adenosyl-L-methionine <=> ATP + L-Methionine + H2O (R00177, EC 2.5.1.6). Catalysed by S-adenosylmethionine synthetase: metK (J5A60_01955).
- 3-Dehydroshikimate => 3,5-Dehydroshikimate. 3-Dehydroshikimate + NADP+ <=> 3,5-Dehydroshikimate + NADPH + H+ (R12885, EC 1.1.1.25). Catalysed by shikimate dehydrogenase: aroE (J5A60_07495).
